MapMan bin: Protein biosynthesis > ribosome biogenesis > small ribosomal subunit (SSU) > SSU proteome > component RPS14
Species: Solanum lycopersicum
Database: MapMan bin assignment (PLAZA 5.0)
Identifier: 17.1.3.1.15
Parent bin: Protein biosynthesis > ribosome biogenesis > small ribosomal subunit (SSU) > SSU proteome

Genes assigned to this bin (3):
- Solyc10g083280.4
- Solyc02g070570.4
- Solyc09g010100.3
